DNA damage response > nucleotide excision repair (NER) > transcription-coupled nucleotide excision repair (TC-NER) > DNA repair protein (CSB/ERCC6)
Physcomitrium patens, MapMan bin assignment (MapMan store resource 542)

Identifier: 14.6.2.2
Parent bin: DNA damage response > nucleotide excision repair (NER) > transcription-coupled nucleotide excision repair (TC-NER)

Genes assigned to this bin (1):
- pp3c15_23590v3.1
